Glutathione metabolism in Nitrobacter hamburgensis X14

Class: Sulfur metabolism. Proteins placed by automatic annotation (unreviewed entries).

Member: glutathione gamma-glutamate hydrolase (EC 3.4.19.13); gamma-glutamyltransferase (EC 2.3.2.2). Genes: Nham_0191 (Q1QRQ5)
  glutathione + H2O = L-cysteinylglycine + L-glutamate [RHEA:28807]
  an S-substituted glutathione + H2O = an S-substituted L-cysteinylglycine + L-glutamate [RHEA:59468]
  an N-terminal (5-L-glutamyl)-[peptide] + an alpha-amino acid = 5-L-glutamyl amino acid + an N-terminal L-alpha-aminoacyl-[peptide] [RHEA:23904]
